Glycogen biosynthesis in Klebsiella indica

Class: Glycan biosynthesis. Proteins placed by automatic annotation (unreviewed entries).

Member: glucose-1-phosphate adenylyltransferase (EC 2.7.7.27). Genes: glgC (FE839_03740, A0A5R9LM49)
  alpha-D-glucose 1-phosphate + ATP + H(+) = ADP-alpha-D-glucose + diphosphate [RHEA:12120]
Member: starch synthase (EC 2.4.1.21). Genes: glgA (FE839_03735, A0A5R9LMX0)
  [(1->4)-alpha-D-glucosyl](n) + ADP-alpha-D-glucose = [(1->4)-alpha-D-glucosyl](n+1) + ADP + H(+) [RHEA:18189]
Other members. Genes: glgB (FE839_03750, A0A5R9LML8)
